Cobalamine/B12 biosynthesis in Methylocella silvestris BL2

Genome GCF_000021745.1 (Alphaproteobacteria); 19 of 24 orthologous groups present.

- CysG, Uroporphyrinogen-III C-methyltransferase (COG0007; EC 2.1.1.107): MSIL_RS15420 (WP_049768289.1, 486 aa), MSIL_RS19145 (WP_012592720.1, 300 aa)
- CobF, Precorrin-2 methylase (COG2243; EC 2.1.1.130): MSIL_RS16450 (WP_012592207.1, 252 aa), MSIL_RS16615 (WP_012592241.1, 247 aa)
- CobJ, Precorrin-3B methylase (COG1010; EC 2.1.1.131): MSIL_RS16610 (WP_012592240.1, 259 aa)
- CobM, Precorrin-4 methylase (COG2875; EC 2.1.1.133;EC 2.1.1.271): MSIL_RS16590 (WP_012592236.1, 253 aa)
- CobK, Precorrin-6x reductase (COG2099; EC 1.3.1.54): MSIL_RS16605 (WP_012592239.1, 253 aa)
- CobL, Precorrin-6B methylase 1 (COG2241; EC 2.1.1.132): MSIL_RS16600 (WP_012592238.1, 413 aa)
- CobL, Precorrin-6B methylase 2 (COG2242; EC 2.1.1.132): MSIL_RS16600 (WP_012592238.1, 413 aa)
- CobH, Precorrin-8X methylmutase CbiC/CobH (COG2082; EC 5.4.99.61): MSIL_RS16620 (WP_012592242.1, 215 aa)
- CobB, Cobyrinic acid a,c-diamide synthase (COG1797; EC 6.3.5.9;EC6.3.5.11): MSIL_RS16585 (WP_012592235.1, 445 aa)
- CobN, Cobalamin biosynthesis protein CobN, Mg-chelatase (COG1429; EC 6.6.1.2): MSIL_RS10420 (WP_041368937.1, 1248 aa), MSIL_RS16630 (WP_012592244.1, 1115 aa)
- CobT2, Cobalamin biosynthesis cobaltochelatase CobT subunit (COG4547; EC 6.6.1.2): MSIL_RS01625 (WP_012589366.1, 644 aa)
- BtuR, ATP:corrinoid adenosyltransferase (COG2109; EC 2.5.1.17): MSIL_RS16645 (WP_012592247.1, 205 aa)
- PduO, Cob(II)alamin adenosyltransferase (COG2096; EC 2.5.1.17): MSIL_RS19365 (WP_012592763.1, 195 aa)
- CobQ, Cobyric acid synthase (COG1492; EC 6.3.5.10): MSIL_RS16650 (WP_012592248.1, 480 aa)
- CbiB, Cobalamin biosynthesis protein CobD/CbiB (COG1270; EC 6.3.1.10): MSIL_RS16655 (WP_148213124.1, 326 aa)
- CobU, Adenosyl cobinamide kinase/adenosyl cobinamide phosphate guanylyltransferase (COG2087; EC 2.7.7.62;EC 2.7.1.156): MSIL_RS09070 (WP_012590794.1, 184 aa)
- CobS, Cobalamin synthase CobS (adenosylcobinamide-GDP ribazoletransferase) (COG0368; EC 2.7.8.26): MSIL_RS06855 (WP_012590375.1, 263 aa)
- CbiG, Cobalt-precorrin 5A hydrolase (COG2073; EC 3.7.1.12): MSIL_RS16595 (WP_012592237.1, 127 aa)
- CobT, NaMN:DMB phosphoribosyltransferase (COG2038; EC 2.4.2.21): MSIL_RS06850 (WP_012590373.1, 341 aa)
Not found in this genome: CobY (COG2266), CbiK (COG4822), SirB (COG2138), CbiD (COG1903), CbiZ (COG1865)
